A KEGG organism pathway
Organism: Clavibacter michiganensis subsp. michiganensis (Prokaryotes > Bacteria > Actinomycetota > Clavibacter)
Genes are placed on KEGG's reference pathway by orthology. The organism may not use every step.

Genes:
- rpoA (CMM_2584): DNA-directed RNA polymerase subunit alpha [K03040; EC 2.7.7.6]
- rpoB (CMM_2631): DNA-directed RNA polymerase subunit beta [K03043; EC 2.7.7.6]
- rpoC (CMM_2630): DNA-directed RNA polymerase subunit beta' [K03046; EC 2.7.7.6]
- rpoZ (CMM_1779): DNA-directed RNA polymerase subunit omega [K03060; EC 2.7.7.6]

This pathway is RNA polymerase - Clavibacter michiganensis subsp. michiganensis.
KEGG pathway cmi03020
Class: Genetic Information Processing > Transcription
